# Styrene degradation - Thalassolituus oleivorans MIL-1
KEGG pathway tol00643
Organism: Thalassolituus oleivorans MIL-1 (Prokaryotes > Bacteria > other Gammaproteobacteria > Thalassolituus)
Genes are placed on KEGG's reference pathway by orthology. The organism may not use every step.
Class: Metabolism > Xenobiotics biodegradation and metabolism

[Reactions]
- Acrylamide => Acrylic acid. Acrylic acid + Ammonia <=> Acrylamide + H2O (R05551, EC 3.5.1.4). Catalysed by amidase: TOL_1384, TOL_2677.
- 2-Phenylacetamide => Phenylacetic acid. 2-Phenylacetamide + H2O <=> Phenylacetic acid + Ammonia (R02540, EC 3.5.1.4). Catalysed by amidase: TOL_1384, TOL_2677.
